Pathway: beta-Alanine metabolism - Meiothermus ruber DSM 1279
KEGG pathway mrb00410
Organism: Meiothermus ruber DSM 1279 (Prokaryotes > Bacteria > Deinococcota > Meiothermus)
Derived from the reference map by orthology, which does not show that the pathway is active here.
Class: Metabolism > Metabolism of other amino acids

[Pyrimidine degradation, uracil => beta-alanine, thymine => 3-aminoisobutanoate (module M00046, complete in this genome)]
1. Uracil <=> 5,6-Dihydrouracil. 5,6-Dihydrouracil + NAD+ <=> Uracil + NADH + H+ (R00977, EC 1.3.1.1). Catalysed by dihydropyrimidine dehydrogenase (NAD+) subunit PreT: Mrub_1890; dihydropyrimidine dehydrogenase (NAD+) subunit PreA: Mrub_1889.
2. 5,6-Dihydrouracil <=> 3-Ureidopropionate. 5,6-Dihydrouracil + H2O <=> 3-Ureidopropionate (R02269, EC 3.5.2.2). Catalysed by dihydropyrimidinase: Mrub_1888.
3. 3-Ureidopropionate <=> beta-Alanine. 3-Ureidopropionate + H2O <=> beta-Alanine + CO2 + Ammonia (R00905, EC 3.5.1.6). Catalysed by beta-ureidopropionase / N-carbamoyl-L-amino-acid hydrolase: Mrub_1881.
4. New starting compound: Thymine => (R)-5,6-Dihydrothymine. (R)-5,6-Dihydrothymine + NAD+ <=> Thymine + NADH + H+ (R11026, EC 1.3.1.1). Catalysed by dihydropyrimidine dehydrogenase (NAD+) subunit PreT: Mrub_1890; dihydropyrimidine dehydrogenase (NAD+) subunit PreA: Mrub_1889.
5. (R)-5,6-Dihydrothymine => (R)-3-Ureidoisobutyrate. (R)-5,6-Dihydrothymine + H2O <=> (R)-3-Ureidoisobutyrate (R03055, EC 3.5.2.2). Catalysed by dihydropyrimidinase: Mrub_1888.
6. (R)-3-Ureidoisobutyrate => (R)-3-Amino-2-methylpropanoate. (R)-3-Ureidoisobutyrate + H2O <=> (R)-3-Amino-2-methylpropanoate + CO2 + Ammonia (R04666, EC 3.5.1.6). Catalysed by beta-ureidopropionase / N-carbamoyl-L-amino-acid hydrolase: Mrub_1881.

[Further reactions]
- Propenoyl-CoA <=> 3-Hydroxypropionyl-CoA. 3-Hydroxypropionyl-CoA <=> Propenoyl-CoA + H2O (R03045, EC 4.2.1.17). Catalysed by enoyl-CoA hydratase: Mrub_1795.
- 3-Oxopropanoate => Acetyl-CoA. 3-Oxopropanoate + CoA + NAD+ <=> Acetyl-CoA + CO2 + NADH + H+ (R00705, EC 1.2.1.18, 1.2.1.27). Catalysed by malonate-semialdehyde dehydrogenase (acetylating) / methylmalonate-semialdehyde dehydrogenase: Mrub_0741.
- 3-Oxopropanoate => Acetyl-CoA. 3-Oxopropanoate + CoA + NADP+ <=> Acetyl-CoA + CO2 + NADPH + H+ (R00706, EC 1.2.1.18). Catalysed by malonate-semialdehyde dehydrogenase (acetylating) / methylmalonate-semialdehyde dehydrogenase: Mrub_0741.
- beta-Alanine <=> 3-Oxopropanoate. beta-Alanine + 2-Oxoglutarate <=> 3-Oxopropanoate + L-Glutamate (R00908, EC 2.6.1.19, 2.6.1.55). Catalysed by 4-aminobutyrate aminotransferase / (S)-3-amino-2-methylpropionate transaminase / 5-aminovalerate transaminase: Mrub_2913, Mrub_2924; taurine---2-oxoglutarate transaminase: Mrub_1120.
- 3-Aminopropanal => beta-Alanine. 3-Aminopropanal + NAD+ + H2O <=> beta-Alanine + NADH + H+ (R00904, EC 1.2.1.3). Catalysed by aldehyde dehydrogenase (NAD+): Mrub_2233.
- 4-Aminobutyraldehyde => 4-Aminobutanoate. 4-Aminobutyraldehyde + NAD+ + H2O <=> 4-Aminobutanoate + NADH + H+ (R02549, EC 1.2.1.19, 1.2.1.3). Catalysed by aldehyde dehydrogenase (NAD+): Mrub_2233; aminobutyraldehyde dehydrogenase: Mrub_0152.

[Compounds on the reference map, across all species]
Acetyl-CoA; L-Aspartate; Malonyl-CoA; beta-Alanine; Propanoyl-CoA; Uracil; L-Histidine; 3-Oxopropanoate; Spermidine; 4-Aminobutanoate; Malonate; Carnosine; 5,6-Dihydrouracil; 4-Aminobutyraldehyde; Spermine; Propynoate; Pantothenate; Propenoyl-CoA; 1,3-Diaminopropane; 3-Hydroxypropanoate; N-Acetyl-beta-alanine; beta-Alanyl-N(pi)-methyl-L-histidine; beta-Alanyl-CoA; 3-Ureidopropionate; D-4'-Phosphopantothenate; Quinolinate; beta-Alanyl-L-arginine; beta-Alanyl-L-lysine; 3-Aminopropanal; 3-Hydroxypropionyl-CoA; beta-Nitropropanoate; 3-Aminopropiononitrile

[Modules complete in this genome]
- Pyrimidine degradation, uracil => beta-alanine, thymine => 3-aminoisobutanoate (M00046)

[Related pathways]
- Fatty acid biosynthesis; Pyrimidine metabolism; Alanine, aspartate and glutamate metabolism; Arginine and proline metabolism; Cyanoamino acid metabolism; Propanoate metabolism; Pantothenate and CoA biosynthesis
